Organism: Eutrema salsugineum
Source: PlantRegMap
Method: promoter scan with the factor's binding motif, no further support

Genes with the motif in their promoter (215):
Thhalv10004059m.g, Thhalv10010597m.g, Thhalv10009621m.g, Thhalv10014627m.g, Thhalv10006308m.g, Thhalv10024954m.g, Thhalv10010866m.g, Thhalv10020013m.g, Thhalv10026768m.g, Thhalv10000121m.g, Thhalv10017616m.g, Thhalv10017708m.g, Thhalv10021621m.g, Thhalv10021408m.g, Thhalv10018556m.g, Thhalv10003831m.g, Thhalv10029190m.g, Thhalv10017545m.g, Thhalv10019076m.g, Thhalv10008316m.g, Thhalv10009182m.g, Thhalv10017848m.g, Thhalv10004394m.g, Thhalv10015699m.g, Thhalv10003471m.g,
Thhalv10029317m.g, Thhalv10022340m.g, Thhalv10020292m.g, Thhalv10024305m.g, Thhalv10029385m.g, Thhalv10003819m.g, Thhalv10016491m.g, Thhalv10014414m.g, Thhalv10023924m.g, Thhalv10029027m.g, Thhalv10007499m.g, Thhalv10028177m.g, Thhalv10027640m.g, Thhalv10016000m.g, Thhalv10027970m.g, Thhalv10020820m.g, Thhalv10011088m.g, Thhalv10007506m.g, Thhalv10016527m.g, Thhalv10024986m.g, Thhalv10023199m.g, Thhalv10029520m.g, Thhalv10009631m.g, Thhalv10000880m.g, Thhalv10025973m.g,
Thhalv10023812m.g, Thhalv10009456m.g, Thhalv10026158m.g, Thhalv10013256m.g, Thhalv10016154m.g, Thhalv10010798m.g, Thhalv10008520m.g, Thhalv10028644m.g, Thhalv10010620m.g, Thhalv10022057m.g, Thhalv10004605m.g, Thhalv10024543m.g, Thhalv10008580m.g, Thhalv10029518m.g, Thhalv10007562m.g, Thhalv10017583m.g, Thhalv10001035m.g, Thhalv10014098m.g, Thhalv10008763m.g, Thhalv10010042m.g, Thhalv10008112m.g, Thhalv10023202m.g, Thhalv10012391m.g, Thhalv10005060m.g, Thhalv10027458m.g,
Thhalv10012615m.g, Thhalv10023840m.g, Thhalv10015056m.g, Thhalv10009337m.g, Thhalv10021680m.g, Thhalv10011738m.g, Thhalv10012891m.g, Thhalv10017591m.g, Thhalv10003012m.g, Thhalv10024348m.g, Thhalv10015759m.g, Thhalv10024673m.g, Thhalv10019120m.g, Thhalv10017128m.g, Thhalv10022016m.g, Thhalv10025096m.g, Thhalv10004890m.g, Thhalv10028361m.g, Thhalv10001133m.g, Thhalv10010979m.g, Thhalv10024901m.g, Thhalv10017778m.g, Thhalv10001232m.g, Thhalv10019141m.g, Thhalv10017114m.g,
Thhalv10009608m.g, Thhalv10022332m.g, Thhalv10014796m.g, Thhalv10004343m.g, Thhalv10017955m.g, Thhalv10013191m.g, Thhalv10023830m.g, Thhalv10023635m.g, Thhalv10018798m.g, Thhalv10010467m.g, Thhalv10028645m.g, Thhalv10006629m.g, Thhalv10006073m.g, Thhalv10012385m.g, Thhalv10014472m.g, Thhalv10023914m.g, Thhalv10016945m.g, Thhalv10010381m.g, Thhalv10005994m.g, Thhalv10020728m.g, Thhalv10021844m.g, Thhalv10008354m.g, Thhalv10025079m.g, Thhalv10002565m.g, Thhalv10022647m.g,
Thhalv10010810m.g, Thhalv10000103m.g, Thhalv10019818m.g, Thhalv10016883m.g, Thhalv10028774m.g, Thhalv10018538m.g, Thhalv10010236m.g, Thhalv10005036m.g, Thhalv10025131m.g, Thhalv10016961m.g, Thhalv10015313m.g, Thhalv10004828m.g, Thhalv10023584m.g, Thhalv10000321m.g, Thhalv10006414m.g, Thhalv10000397m.g, Thhalv10013242m.g, Thhalv10020307m.g, Thhalv10002844m.g, Thhalv10001213m.g, Thhalv10003130m.g, Thhalv10028927m.g, Thhalv10012277m.g, Thhalv10015733m.g, Thhalv10023791m.g,
Thhalv10016144m.g, Thhalv10013906m.g, Thhalv10026840m.g, Thhalv10021705m.g, Thhalv10027788m.g, Thhalv10017912m.g, Thhalv10009673m.g, Thhalv10007902m.g, Thhalv10017764m.g, Thhalv10013851m.g, Thhalv10028926m.g, Thhalv10017416m.g, Thhalv10027614m.g, Thhalv10003726m.g, Thhalv10004623m.g, Thhalv10005094m.g, Thhalv10002690m.g, Thhalv10007607m.g, Thhalv10017257m.g, Thhalv10013211m.g, Thhalv10027248m.g, Thhalv10000953m.g, Thhalv10029437m.g, Thhalv10000746m.g, Thhalv10009468m.g,
Thhalv10012213m.g, Thhalv10009070m.g, Thhalv10006186m.g, Thhalv10008096m.g, Thhalv10007756m.g, Thhalv10005903m.g, Thhalv10017704m.g, Thhalv10014439m.g, Thhalv10002540m.g, Thhalv10015983m.g, Thhalv10028421m.g, Thhalv10013038m.g, Thhalv10013622m.g, Thhalv10021068m.g, Thhalv10020227m.g, Thhalv10014564m.g, Thhalv10015066m.g, Thhalv10009401m.g, Thhalv10026916m.g, Thhalv10020707m.g, Thhalv10008830m.g, Thhalv10023543m.g, Thhalv10016407m.g, Thhalv10016215m.g, Thhalv10027533m.g,
Thhalv10007198m.g, Thhalv10022666m.g, Thhalv10000574m.g, Thhalv10010089m.g, Thhalv10015436m.g, Thhalv10004873m.g, Thhalv10019971m.g, Thhalv10012886m.g, Thhalv10008756m.g, Thhalv10029154m.g, Thhalv10021599m.g, Thhalv10017270m.g, Thhalv10008907m.g, Thhalv10000707m.g, Thhalv10022297m.g

Regulon: Thhalv10004438m.g targets
